Organism: Galdieria sulphuraria
Source: MapMan bin assignment (Mercator4 X4, Ensembl Plants 39)

Genes assigned to this bin (2):
- Gasu_23680 (NADH:ubiquinone oxidoreductase family protein)
- Gasu_23780 (NADH:ubiquinone oxidoreductase family protein)

MapMan bin: Cellular respiration > oxidative phosphorylation > NADH dehydrogenase complex > non-core components > alpha subcomplex > NDUFA12 component
Identifier: 2.4.1.4.1.6
Parent bin: Cellular respiration > oxidative phosphorylation > NADH dehydrogenase complex > non-core components > alpha subcomplex
